One subsystem of EMBL GEMs Desulfonauticus submarinus DSM 15269, a genome-scale metabolic model of Desulfonauticus submarinus DSM 15269: 10 reactions and 10 genes.
The model file names no subsystems; reactions are grouped by the subsystem or pathway that their identifiers have in BiGG, VMH, KEGG or MetaCyc, so a group may be only a fragment of its pathway.

- ATP + Alpha-D-Ribose 5-phosphate ⇌ AMP + H+ + 5-Phospho-alpha-D-ribose 1-diphosphate in the cytosol. Phosphoribosylpyrophosphate synthetase (EC 2.7.6.1), encoded by WP_092061822.1.
- ATP + 5-Phospho-alpha-D-ribose 1-diphosphate → Diphosphate + 1-(5-Phosphoribosyl)-ATP in the cytosol. ATP phosphoribosyltransferase (EC 2.4.2.17), encoded by WP_092064748.1.
- H2O + 1-(5-Phosphoribosyl)-ATP → H+ + Diphosphate + 1-(5-Phosphoribosyl)-AMP in the cytosol. Phosphoribosyl-ATP pyrophosphatase (EC 3.6.1.31), no gene assigned.
- H2O + 1-(5-Phosphoribosyl)-AMP → 1-(5-Phosphoribosyl)-5-[(5-phosphoribosylamino)methylideneamino]imidazole-4-carboxamide in the cytosol. Phosphoribosyl-AMP cyclohydrolase (EC 3.5.4.19), encoded by WP_092064745.1.
- 1-(5-Phosphoribosyl)-5-[(5-phosphoribosylamino)methylideneamino]imidazole-4-carboxamide ⇌ 5-[(5-phospho-1-deoxyribulos-1-ylamino)methylideneamino]-1-(5-phosphoribosyl)imidazole-4-carboxamide in the cytosol. 1-(5-phosphoribosyl)-5-[(5-phosphoribosylamino)methylideneamino)imidazole-4-carboxamide isomerase (EC 5.3.1.16), encoded by WP_092062367.1.
- L-Glutamine + 5-[(5-phospho-1-deoxyribulos-1-ylamino)methylideneamino]-1-(5-phosphoribosyl)imidazole-4-carboxamide → 5-Amino-1-(5-Phospho-D-ribosyl)imidazole-4-carboxamide + D-erythro-1-(Imidazol-4-yl)glycerol 3-phosphate + L-Glutamate + H+ in the cytosol. Imidazole-glycerol-3-phosphate synthase (EC 4.1.3.-), encoded by WP_092062974.1 or WP_092062977.1 or (WP_092062974.1 and WP_092062977.1).
- D-erythro-1-(Imidazol-4-yl)glycerol 3-phosphate → H2O + 3-(Imidazol-4-yl)-2-oxopropyl phosphate in the cytosol. Imidazoleglycerol-phosphate dehydratase (EC 4.2.1.19), encoded by WP_092062851.1.
- L-Glutamate + 3-(Imidazol-4-yl)-2-oxopropyl phosphate → 2-Oxoglutarate + L-Histidinol phosphate in the cytosol. Histidinol-phosphate transaminase (EC 2.6.1.9), encoded by WP_092063556.1.
- H2O + L-Histidinol phosphate → L-Histidinol + Phosphate in the cytosol. Histidinol-phosphatase (EC 3.1.3.15), encoded by WP_092062851.1 or WP_092066015.1.
- H2O + L-Histidinol + 2 NAD+ → 3 H+ + L-Histidine + 2 NADH in the cytosol. Histidinol dehydrogenase (EC 1.1.1.23), encoded by WP_092066339.1.

Subsystem: Histidine metabolism